Flavin biosynthesis

Organism: Jatropha curcas
Source: Plant Reactome R-JCU-1119379; GO: FAD biosynthetic process (GO:0006747)

Inferred computationally, by protein orthology, from the curated rice pathway; names of forms and residue numbers follow that pathway's proteins.

Parent pathway: Cofactor biosyntheses

Steps in order:

(1) riboflavin synthase
Equation: 6,7-dimethyl-8-(1-D-ribityl)lumazine => 5-amino-6-ribitylamino-2,4(1H,3H)-pyrimidinedione + RIB
Takes place in: cytosol
Catalysed by: Homologues of riboflavin synthase (LOC_OS04G42000.1), riboflavin synthase activity (EC 2.5.1.9)
Where:
  5-amino-6-ribitylamino-2,4(1H,3H)-pyrimidinedione = 5-amino-6-(D-ribitylamino)uracil
  RIB = riboflavin(1-)
  Homologues of riboflavin synthase (LOC_OS04G42000.1) = any of JcCB0304451.10, JcCA0109411.10
Next: step 2

(2) riboflavin kinase
Equation: RIB + ATP => FMN + ADP
Takes place in: cytosol
Catalysed by: riboflavin kinase, riboflavin kinase activity (EC 2.7.1.26)
Where:
  riboflavin kinase = any of Homologues of haloacid dehalogenase-like hydrolase domain-containing protein 1A (LOC_OS10G32730.1), JcCA0217021.10
  Homologues of haloacid dehalogenase-like hydrolase domain-containing protein 1A (LOC_OS10G32730.1) = any of JcCB0418081.10, JcCA0044531.10, JcCA0151401.10
Next: step 3

(3) FAD synthetase
Equation: FMN + ATP => FAD + PPi
Takes place in: cytosol
Catalysed by: JcCA0217021.10, FMN adenylyltransferase activity (EC 2.7.7.2)

(4) diaminohydroxyphosphoribosylaminopyrimidine deaminase
Equation: 2,5-diamino-6-(ribosylamino)-4-(3H)-pyrimidinone 5'-phosphate + H2O => 5-amino-6-(5'-phosphoribosylamino)uracil + NH3
Takes place in: cytosol
Catalysed by: Homologues of riboflavin biosynthesis protein ribD (LOC_OS03G02600.1), diaminohydroxyphosphoribosylaminopyrimidine deaminase activity (EC 3.5.4.26)
Where:
  2,5-diamino-6-(ribosylamino)-4-(3H)-pyrimidinone 5'-phosphate = 2,5-diamino-4-hydroxy-6-(5-phosphoribosylamino)pyrimidine
  5-amino-6-(5'-phosphoribosylamino)uracil = 5-amino-6-(5-phospho-beta-D-ribosylamino)uracil
  Homologues of riboflavin biosynthesis protein ribD (LOC_OS03G02600.1) = any of JcCB0698781.10, JcCA0269931.10
Next: step 5

(5) 5-amino-6-(5-phosphoribosylamino)uracil reductase
Equation: 5-amino-6-(5'-phosphoribosylamino)uracil + NADPH + H+ => 5-amino-6-(5'-phosphoribitylamino)uracil + NADP+
Takes place in: cytosol
Catalysed by: Homologues of riboflavin biosynthesis protein ribD (LOC_OS03G02600.1), 5-amino-6-(5-phosphoribosylamino)uracil reductase activity (EC 1.1.1.193)
Where:
  5-amino-6-(5'-phosphoribitylamino)uracil = 5-amino-6-(5-phospho-D-ribitylamino)uracil

Participating genes (8): JcCA0044531.10, JcCA0109411.10, JcCA0151401.10, JcCA0217021.10, JcCA0269931.10, JcCB0304451.10, JcCB0418081.10, JcCB0698781.10